# RNA processing > RNA modification > tRNA methylation > tRNA adenosine-methyltransferase (TRM13)

Organism: Micromonas commoda
Source: MapMan bin assignment (PLAZA 5.0)

Genes assigned to this bin (1):
- MCO13G012

Identifier: 16.5.7.12
Parent bin: RNA processing > RNA modification > tRNA methylation
